Organism: Chara braunii
Source: MapMan bin assignment (PLAZA 5.0)

Genes assigned to this bin (2):
- CBR_g51017
- CBR_g57652

MapMan bin: RNA biosynthesis > transcriptional regulation > C2C2 transcription factor superfamily > transcription factor (BBX-CO)
Identifier: 15.5.1.2
Parent bin: RNA biosynthesis > transcriptional regulation > C2C2 transcription factor superfamily
